# Amino acid metabolism > biosynthesis > glutamate family

Organism: Chondrus crispus
Source: MapMan bin assignment (Mercator4 X4, Ensembl Plants 39)

Amino acid metabolism > biosynthesis > glutamate family > glutamate-derived amino acids (15):
- argB (acetylglutamate kinase)
- carA (carbamoyl phosphate synthase small subunit)
- CHC_T00001376001 (hypothetical protein)
- CHC_T00002893001 (hypothetical protein)
- CHC_T00004007001 (hypothetical protein)
- CHC_T00005123001 (hypothetical protein)
- CHC_T00008260001 (glutamate N-acetyltransferase / amino-acid N-acetyltransferase)
- CHC_T00008340001 (acetylornithine transaminase)
- CHC_T00008349001 (glutamate-5-semialdehyde dehydrogenase)
- CHC_T00008357001 (N-acetylglutamate syntthase, MCP-like)
- CHC_T00008596001 (carbamoyl-phosphate synthase, pyrimidine-specific, large chain)
- CHC_T00009173001 (Malate dehydrogenase)
- CHC_T00009278001 (N-acetyl-gamma-glutamyl-phosphate reductase)
- CHC_T00009292001 (Malate dehydrogenase)
- CHC_T00010056001 (Glutamine-dependent carbamoyl-phosphate synthase, Aspartate carbamoyltransferase, Dihydroorotase)

Amino acid metabolism > biosynthesis > glutamate family > histidine (9):
CHC_T00000167001 CHC_T00001287001 CHC_T00001580001 CHC_T00007726001 CHC_T00008128001 CHC_T00008451001 CHC_T00008556001 CHC_T00009141001 CHC_T00009483001

Identifier: 4.1.1
Parent bin: Amino acid metabolism > biosynthesis
Child terms with annotated genes: Amino acid metabolism > biosynthesis > glutamate family > glutamate-derived amino acids (15); Amino acid metabolism > biosynthesis > glutamate family > histidine (9)
